Organism: Musa acuminata
Source: MapMan bin assignment (PLAZA 5.0)

Genes assigned to this bin (5):
Ma10_g12590, Ma10_g17310, Ma06_g09900, Ma06_g17740, Ma06_g13350

MapMan bin: Lipid metabolism > fatty acid biosynthesis > acetyl-CoA generation > plastidial acetyl-CoA synthetase
Identifier: 5.1.2.3
Parent bin: Lipid metabolism > fatty acid biosynthesis > acetyl-CoA generation
